Organism: Lotus japonicus
Source: PlantRegMap
Method: promoter scan with the factor's binding motif, no further support

Genes with the motif in their promoter (2052):
Lj0g3v0000279 Lj0g3v0000429 Lj0g3v0000719 Lj0g3v0002029 Lj0g3v0002119 Lj0g3v0003079 Lj0g3v0003209 Lj0g3v0003309 Lj0g3v0003519 Lj0g3v0004049 Lj0g3v0004349 Lj0g3v0004519 Lj0g3v0005209 Lj0g3v0005589 Lj0g3v0005799 Lj0g3v0006429 Lj0g3v0006709 Lj0g3v0006719 Lj0g3v0007589 Lj0g3v0007709 Lj0g3v0007749 Lj0g3v0008979 Lj0g3v0010879 Lj0g3v0012389 Lj0g3v0012649
Lj0g3v0012829 Lj0g3v0014059 Lj0g3v0014419 Lj0g3v0015059 Lj0g3v0015179 Lj0g3v0015329 Lj0g3v0015429 Lj0g3v0015439 Lj0g3v0016009 Lj0g3v0017039 Lj0g3v0018019 Lj0g3v0018789 Lj0g3v0021069 Lj0g3v0021159 Lj0g3v0021279 Lj0g3v0021669 Lj0g3v0021689 Lj0g3v0021699 Lj0g3v0022179 Lj0g3v0024039 Lj0g3v0024689 Lj0g3v0033009 Lj0g3v0033569 Lj0g3v0034859 Lj0g3v0035539
Lj0g3v0036169 Lj0g3v0036269 Lj0g3v0036279 Lj0g3v0036569 Lj0g3v0036619 Lj0g3v0036879 Lj0g3v0036989 Lj0g3v0037309 Lj0g3v0037339 Lj0g3v0037469 Lj0g3v0038409 Lj0g3v0038529 Lj0g3v0038899 Lj0g3v0040089 Lj0g3v0040109 Lj0g3v0040129 Lj0g3v0040799 Lj0g3v0041209 Lj0g3v0041289 Lj0g3v0041739 Lj0g3v0041899 Lj0g3v0042929 Lj0g3v0045079 Lj0g3v0045419 Lj0g3v0046229
Lj0g3v0046239 Lj0g3v0046289 Lj0g3v0047379 Lj0g3v0047659 Lj0g3v0047679 Lj0g3v0048189 Lj0g3v0048579 Lj0g3v0048839 Lj0g3v0050059 Lj0g3v0050169 Lj0g3v0054529 Lj0g3v0054649 Lj0g3v0054669 Lj0g3v0055149 Lj0g3v0055159 Lj0g3v0055279 Lj0g3v0055379 Lj0g3v0055389 Lj0g3v0055519 Lj0g3v0055609 Lj0g3v0055619 Lj0g3v0055699 Lj0g3v0055759 Lj0g3v0055799 Lj0g3v0055889
Lj0g3v0057189 Lj0g3v0057529 Lj0g3v0057769 Lj0g3v0057839 Lj0g3v0057959 Lj0g3v0058249 Lj0g3v0058279 Lj0g3v0058379 Lj0g3v0058469 Lj0g3v0059069 Lj0g3v0059099 Lj0g3v0059399 Lj0g3v0060379 Lj0g3v0060599 Lj0g3v0060629 Lj0g3v0060709 Lj0g3v0061049 Lj0g3v0061219 Lj0g3v0061679 Lj0g3v0062059 Lj0g3v0062159 Lj0g3v0062599 Lj0g3v0062609 Lj0g3v0062649 Lj0g3v0062679
Lj0g3v0062689 Lj0g3v0062799 Lj0g3v0062959 Lj0g3v0063049 Lj0g3v0063059 Lj0g3v0063989 Lj0g3v0064029 Lj0g3v0064779 Lj0g3v0065209 Lj0g3v0065269 Lj0g3v0065559 Lj0g3v0065749 Lj0g3v0065829 Lj0g3v0066369 Lj0g3v0066379 Lj0g3v0066479 Lj0g3v0066719 Lj0g3v0066819 Lj0g3v0067059 Lj0g3v0067489 Lj0g3v0067659 Lj0g3v0067669 Lj0g3v0067979 Lj0g3v0068809 Lj0g3v0068829
Lj0g3v0069549 Lj0g3v0069679 Lj0g3v0070009 Lj0g3v0070409 Lj0g3v0071109 Lj0g3v0071129 Lj0g3v0071809 Lj0g3v0071829 Lj0g3v0071869 Lj0g3v0072229 Lj0g3v0072489 Lj0g3v0073519 Lj0g3v0073649 Lj0g3v0074349 Lj0g3v0074419 Lj0g3v0076069 Lj0g3v0076519 Lj0g3v0076819 Lj0g3v0077019 Lj0g3v0077119 Lj0g3v0077279 Lj0g3v0077349 Lj0g3v0077969 Lj0g3v0078539 Lj0g3v0078759
Lj0g3v0079949 Lj0g3v0080769 Lj0g3v0080869 Lj0g3v0081679 Lj0g3v0081769 Lj0g3v0082099 Lj0g3v0082759 Lj0g3v0082769 Lj0g3v0084179 Lj0g3v0084209 Lj0g3v0084759 Lj0g3v0084919 Lj0g3v0085039 Lj0g3v0085079 Lj0g3v0085209 Lj0g3v0085739 Lj0g3v0086679 Lj0g3v0086689 Lj0g3v0086789 Lj0g3v0087499 Lj0g3v0087779 Lj0g3v0088539 Lj0g3v0088779 Lj0g3v0089109 Lj0g3v0090869
Lj0g3v0091129 Lj0g3v0091139 Lj0g3v0091349 Lj0g3v0091389 Lj0g3v0091859 Lj0g3v0092819 Lj0g3v0092829 Lj0g3v0093239 Lj0g3v0094619 Lj0g3v0095059 Lj0g3v0095309 Lj0g3v0095609 Lj0g3v0095869 Lj0g3v0096129 Lj0g3v0096219 Lj0g3v0096459 Lj0g3v0096769 Lj0g3v0097899 Lj0g3v0098019 Lj0g3v0098709 Lj0g3v0099089 Lj0g3v0099099 Lj0g3v0099349 Lj0g3v0099479 Lj0g3v0099799
Lj0g3v0100759 Lj0g3v0100889 Lj0g3v0100999 Lj0g3v0101399 Lj0g3v0102039 Lj0g3v0102849 Lj0g3v0102899 Lj0g3v0103279 Lj0g3v0103809 Lj0g3v0104459 Lj0g3v0104539 Lj0g3v0104969 Lj0g3v0105499 Lj0g3v0105799 Lj0g3v0106389 Lj0g3v0106399 Lj0g3v0107059 Lj0g3v0107109 Lj0g3v0107339 Lj0g3v0107559 Lj0g3v0108219 Lj0g3v0109319 Lj0g3v0109349 Lj0g3v0109409 Lj0g3v0110219
Lj0g3v0110419 Lj0g3v0112059 Lj0g3v0112999 Lj0g3v0114609 Lj0g3v0115069 Lj0g3v0115079 Lj0g3v0116119 Lj0g3v0116769 Lj0g3v0117429 Lj0g3v0118039 Lj0g3v0118169 Lj0g3v0119259 Lj0g3v0120109 Lj0g3v0120649 Lj0g3v0120989 Lj0g3v0121979 Lj0g3v0122449 Lj0g3v0122719 Lj0g3v0123339 Lj0g3v0123559 Lj0g3v0124099 Lj0g3v0124219 Lj0g3v0125319 Lj0g3v0125469 Lj0g3v0125589
Lj0g3v0125859 Lj0g3v0125999 Lj0g3v0126239 Lj0g3v0126279 Lj0g3v0127099 Lj0g3v0128569 Lj0g3v0128619 Lj0g3v0128709 Lj0g3v0129079 Lj0g3v0129089 Lj0g3v0129799 Lj0g3v0129849 Lj0g3v0131909 Lj0g3v0132169 Lj0g3v0132549 Lj0g3v0132579 Lj0g3v0132649 Lj0g3v0132709 Lj0g3v0133249 Lj0g3v0133999 Lj0g3v0134579 Lj0g3v0135109 Lj0g3v0135429 Lj0g3v0138119 Lj0g3v0138219
Lj0g3v0138399 Lj0g3v0138819 Lj0g3v0139439 Lj0g3v0139839 Lj0g3v0140169 Lj0g3v0140469 Lj0g3v0140729 Lj0g3v0141009 Lj0g3v0141759 Lj0g3v0141819 Lj0g3v0142259 Lj0g3v0142559 Lj0g3v0142779 Lj0g3v0142799 Lj0g3v0142829 Lj0g3v0143299 Lj0g3v0144159 Lj0g3v0144599 Lj0g3v0145699 Lj0g3v0145779 Lj0g3v0145819 Lj0g3v0146119 Lj0g3v0146189 Lj0g3v0147939 Lj0g3v0148149
Lj0g3v0149429 Lj0g3v0149489 Lj0g3v0150269 Lj0g3v0150279 Lj0g3v0150479.2 Lj0g3v0151169 Lj0g3v0151189 Lj0g3v0152389 Lj0g3v0152849 Lj0g3v0152979 Lj0g3v0154979 Lj0g3v0155099 Lj0g3v0155859 Lj0g3v0156409 Lj0g3v0156599 Lj0g3v0156629 Lj0g3v0156939 Lj0g3v0156999 Lj0g3v0158339 Lj0g3v0158429 Lj0g3v0159519 Lj0g3v0159699 Lj0g3v0159949 Lj0g3v0160199 Lj0g3v0160559
Lj0g3v0160859 Lj0g3v0161669 Lj0g3v0161799 Lj0g3v0161829 Lj0g3v0162439 Lj0g3v0162469 Lj0g3v0163029 Lj0g3v0163129 Lj0g3v0163169 Lj0g3v0163299 Lj0g3v0163839 Lj0g3v0164509 Lj0g3v0164839 Lj0g3v0167179 Lj0g3v0167249 Lj0g3v0167269 Lj0g3v0167689 Lj0g3v0167869 Lj0g3v0168209 Lj0g3v0168679 Lj0g3v0169029 Lj0g3v0169149 Lj0g3v0169309 Lj0g3v0170559 Lj0g3v0170669
Lj0g3v0171129 Lj0g3v0171719 Lj0g3v0171889 Lj0g3v0172369 Lj0g3v0173159 Lj0g3v0174029 Lj0g3v0174539 Lj0g3v0174809 Lj0g3v0174819 Lj0g3v0174829 Lj0g3v0175129 Lj0g3v0175149 Lj0g3v0175309 Lj0g3v0177039 Lj0g3v0178669 Lj0g3v0179109 Lj0g3v0179409 Lj0g3v0180139 Lj0g3v0180339 Lj0g3v0180569 Lj0g3v0180889 Lj0g3v0181289 Lj0g3v0181329 Lj0g3v0181489 Lj0g3v0181769
Lj0g3v0181779 Lj0g3v0181809 Lj0g3v0181889 Lj0g3v0182119 Lj0g3v0183549 Lj0g3v0183569 Lj0g3v0184049 Lj0g3v0185179 Lj0g3v0185969 Lj0g3v0185979 Lj0g3v0186039 Lj0g3v0186069 Lj0g3v0186329 Lj0g3v0186759 Lj0g3v0189859 Lj0g3v0190059 Lj0g3v0190369 Lj0g3v0190599 Lj0g3v0191609 Lj0g3v0191789 Lj0g3v0191969 Lj0g3v0191999 Lj0g3v0192339 Lj0g3v0192759 Lj0g3v0192789
Lj0g3v0193029 Lj0g3v0194049 Lj0g3v0195009 Lj0g3v0195069 Lj0g3v0195419 Lj0g3v0196009 Lj0g3v0196169 Lj0g3v0196219 Lj0g3v0196359 Lj0g3v0196449 Lj0g3v0196579 Lj0g3v0197689 Lj0g3v0198669 Lj0g3v0198719 Lj0g3v0199229 Lj0g3v0199479 Lj0g3v0200359 Lj0g3v0200649 Lj0g3v0200739 Lj0g3v0201039 Lj0g3v0202379 Lj0g3v0202609 Lj0g3v0202729 Lj0g3v0202889 Lj0g3v0203379
Lj0g3v0203769 Lj0g3v0204249 Lj0g3v0205369 Lj0g3v0205389 Lj0g3v0206799 Lj0g3v0206939 Lj0g3v0207019 Lj0g3v0207239 Lj0g3v0207389 Lj0g3v0207839 Lj0g3v0207849 Lj0g3v0207929 Lj0g3v0210299 Lj0g3v0210559 Lj0g3v0210569 Lj0g3v0210819 Lj0g3v0211609 Lj0g3v0211739 Lj0g3v0211929 Lj0g3v0212469 Lj0g3v0212859 Lj0g3v0213579 Lj0g3v0213629 Lj0g3v0213919 Lj0g3v0214209
Lj0g3v0215469 Lj0g3v0215679 Lj0g3v0216629 Lj0g3v0217679 Lj0g3v0217939 Lj0g3v0218009 Lj0g3v0218659 Lj0g3v0219149 Lj0g3v0219449 Lj0g3v0220209 Lj0g3v0220539 Lj0g3v0221569 Lj0g3v0223789 Lj0g3v0224659 Lj0g3v0225319 Lj0g3v0225379 Lj0g3v0225469 Lj0g3v0226079 Lj0g3v0226899 Lj0g3v0226949 Lj0g3v0227249 Lj0g3v0227769 Lj0g3v0228699 Lj0g3v0228809 Lj0g3v0228929
Lj0g3v0229239 Lj0g3v0230179 Lj0g3v0230319 Lj0g3v0230449 Lj0g3v0230799 Lj0g3v0231669 Lj0g3v0231819 Lj0g3v0233439 Lj0g3v0233939 Lj0g3v0234019 Lj0g3v0234069 Lj0g3v0234819 Lj0g3v0234989 Lj0g3v0235659 Lj0g3v0236149 Lj0g3v0236279 Lj0g3v0236289 Lj0g3v0237349 Lj0g3v0237459 Lj0g3v0238009 Lj0g3v0238239 Lj0g3v0238569 Lj0g3v0239079 Lj0g3v0239169 Lj0g3v0239309
Lj0g3v0239529 Lj0g3v0240329 Lj0g3v0240369 Lj0g3v0240429 Lj0g3v0240549 Lj0g3v0241219 Lj0g3v0241279 Lj0g3v0242029 Lj0g3v0242749 Lj0g3v0242799 Lj0g3v0242839 Lj0g3v0243139 Lj0g3v0243219 Lj0g3v0243449 Lj0g3v0243649 Lj0g3v0243869 Lj0g3v0244079 Lj0g3v0244559 Lj0g3v0245039 Lj0g3v0246239 Lj0g3v0246459 Lj0g3v0246699 Lj0g3v0246709 Lj0g3v0246759 Lj0g3v0246809
Lj0g3v0246909 Lj0g3v0247349 Lj0g3v0248029 Lj0g3v0248119 Lj0g3v0248519 Lj0g3v0249229 Lj0g3v0249369 Lj0g3v0249509 Lj0g3v0249539 Lj0g3v0249629 Lj0g3v0249799 Lj0g3v0249809 Lj0g3v0249959 Lj0g3v0250699 Lj0g3v0251659 Lj0g3v0251679 Lj0g3v0251789 Lj0g3v0253219 Lj0g3v0253269 Lj0g3v0253279 Lj0g3v0253779 Lj0g3v0254009 Lj0g3v0254169 Lj0g3v0255189 Lj0g3v0255499
Lj0g3v0256189 Lj0g3v0256879 Lj0g3v0257529.3 Lj0g3v0257799 Lj0g3v0257839 Lj0g3v0257919 Lj0g3v0260149 Lj0g3v0261409 Lj0g3v0262929 Lj0g3v0262969 Lj0g3v0262989 Lj0g3v0263719 Lj0g3v0263949 Lj0g3v0264139 Lj0g3v0265579 Lj0g3v0266629 Lj0g3v0266969 Lj0g3v0267159 Lj0g3v0267169 Lj0g3v0267539 Lj0g3v0267829 Lj0g3v0268869 Lj0g3v0268879 Lj0g3v0269309 Lj0g3v0270179
Lj0g3v0272949 Lj0g3v0273229 Lj0g3v0273439 Lj0g3v0273549 Lj0g3v0274349 Lj0g3v0274359 Lj0g3v0274949 Lj0g3v0276609 Lj0g3v0277829 Lj0g3v0278739 Lj0g3v0278749 Lj0g3v0279249 Lj0g3v0280779 Lj0g3v0282059 Lj0g3v0282099 Lj0g3v0282389 Lj0g3v0282409 Lj0g3v0282499 Lj0g3v0282679 Lj0g3v0283539 Lj0g3v0283859 Lj0g3v0284949 Lj0g3v0285719 Lj0g3v0285729 Lj0g3v0285789
Lj0g3v0287069 Lj0g3v0287079 Lj0g3v0287089 Lj0g3v0287289 Lj0g3v0287299 Lj0g3v0287489 Lj0g3v0287729 Lj0g3v0288159 Lj0g3v0288209 Lj0g3v0288439 Lj0g3v0288469 Lj0g3v0288729 Lj1g3v0037790 Lj1g3v0037800 Lj1g3v0052200 Lj1g3v0074750 Lj1g3v0084870 Lj1g3v0114200 Lj1g3v0116510 Lj1g3v0116520 Lj1g3v0116550 Lj1g3v0116620 Lj1g3v0117740 Lj1g3v0117750 Lj1g3v0129200
Lj1g3v0129260 Lj1g3v0129270 Lj1g3v0129330 Lj1g3v0129340 Lj1g3v0129360 Lj1g3v0129390 Lj1g3v0130080 Lj1g3v0131280 Lj1g3v0162600 Lj1g3v0162610 Lj1g3v0162620 Lj1g3v0180950 Lj1g3v0244550 Lj1g3v0250080 Lj1g3v0261700 Lj1g3v0261780 Lj1g3v0268480 Lj1g3v0268540 Lj1g3v0268550 Lj1g3v0268590 Lj1g3v0268880 Lj1g3v0270350 Lj1g3v0270400 Lj1g3v0270420 Lj1g3v0317960
Lj1g3v0318410 Lj1g3v0385450 Lj1g3v0395880 Lj1g3v0414820 Lj1g3v0415150 Lj1g3v0415330 Lj1g3v0415750 Lj1g3v0415770 Lj1g3v0416070 Lj1g3v0416410 Lj1g3v0465670 Lj1g3v0476730 Lj1g3v0524400 Lj1g3v0525440 Lj1g3v0569210 Lj1g3v0569230 Lj1g3v0579520 Lj1g3v0579530 Lj1g3v0605020 Lj1g3v0605030 Lj1g3v0651970 Lj1g3v0672160 Lj1g3v0672380 Lj1g3v0672490 Lj1g3v0672610
Lj1g3v0672630 Lj1g3v0682760 Lj1g3v0705170 Lj1g3v0705210 Lj1g3v0715560 Lj1g3v0726980 Lj1g3v0749120 Lj1g3v0764360 Lj1g3v0806440 Lj1g3v0841600 Lj1g3v0841610 Lj1g3v0841700 Lj1g3v0841730 Lj1g3v0861790 Lj1g3v0874260 Lj1g3v0874280 Lj1g3v0884410 Lj1g3v0947460 Lj1g3v0948810 Lj1g3v0984100 Lj1g3v0984410 Lj1g3v0984500 Lj1g3v1020030 Lj1g3v1078910 Lj1g3v1079070
Lj1g3v1091270 Lj1g3v1148640 Lj1g3v1148650 Lj1g3v1169730 Lj1g3v1169740 Lj1g3v1180820 Lj1g3v1183560 Lj1g3v1206710 Lj1g3v1222350 Lj1g3v1222450 Lj1g3v1265860 Lj1g3v1276990 Lj1g3v1290410 Lj1g3v1318070 Lj1g3v1318120 Lj1g3v1355740 Lj1g3v1358990 Lj1g3v1363300 Lj1g3v1363400 Lj1g3v1385220 Lj1g3v1453970 Lj1g3v1464180 Lj1g3v1497410 Lj1g3v1525860 Lj1g3v1525940
Lj1g3v1526280 Lj1g3v1526290 Lj1g3v1526310 Lj1g3v1526320 Lj1g3v1527600 Lj1g3v1548730 Lj1g3v1548860 Lj1g3v1559040 Lj1g3v1560120 Lj1g3v1560130 Lj1g3v1560330 Lj1g3v1561370 Lj1g3v1561380 Lj1g3v1597990 Lj1g3v1605280 Lj1g3v1648850 Lj1g3v1708950 Lj1g3v1720120 Lj1g3v1720180 Lj1g3v1732300 Lj1g3v1732420 Lj1g3v1733460 Lj1g3v1755630 Lj1g3v1779040 Lj1g3v1784390
Lj1g3v1784400 Lj1g3v1785690 Lj1g3v1785700 Lj1g3v1785780 Lj1g3v1785910 Lj1g3v1786320 Lj1g3v1786330 Lj1g3v1787920 Lj1g3v1787930 Lj1g3v1798700 Lj1g3v1798770 Lj1g3v1798780 Lj1g3v1814300 Lj1g3v1815530 Lj1g3v1820930 Lj1g3v1820970 Lj1g3v1820980 Lj1g3v1821030 Lj1g3v1841250 Lj1g3v1842260 Lj1g3v1889570 Lj1g3v1912870 Lj1g3v1930210 Lj1g3v1930230 Lj1g3v1955060
Lj1g3v1955070 Lj1g3v2034040 Lj1g3v2036350 Lj1g3v2036410 Lj1g3v2063270 Lj1g3v2064360 Lj1g3v2068760 Lj1g3v2092130 Lj1g3v2093210 Lj1g3v2095520 Lj1g3v2096090 Lj1g3v2099350 Lj1g3v2100360 Lj1g3v2110600 Lj1g3v2139530 Lj1g3v2153410 Lj1g3v2156630 Lj1g3v2184180 Lj1g3v2253680 Lj1g3v2264850 Lj1g3v2264870 Lj1g3v2281730 Lj1g3v2295260 Lj1g3v2300690 Lj1g3v2373470
Lj1g3v2471270 Lj1g3v2471280 Lj1g3v2535020 Lj1g3v2536170 Lj1g3v2546300 Lj1g3v2570530 Lj1g3v2570540 Lj1g3v2580600 Lj1g3v2580700 Lj1g3v2582270 Lj1g3v2584580 Lj1g3v2608070 Lj1g3v2626230 Lj1g3v2659260 Lj1g3v2738170 Lj1g3v2740240 Lj1g3v2752470 Lj1g3v2809450 Lj1g3v2811580 Lj1g3v2823890 Lj1g3v2862630 Lj1g3v2908510 Lj1g3v2924220 Lj1g3v2938530 Lj1g3v2940650
Lj1g3v2940710 Lj1g3v2941740 Lj1g3v3006700 Lj1g3v3021160 Lj1g3v3021170 Lj1g3v3023790 Lj1g3v3076160 Lj1g3v3103680 Lj1g3v3105140 Lj1g3v3116630 Lj1g3v3137710 Lj1g3v3137720 Lj1g3v3137840 Lj1g3v3137870 Lj1g3v3150030 Lj1g3v3194700 Lj1g3v3207820 Lj1g3v3220260 Lj1g3v3256690.4 Lj1g3v3329280 Lj1g3v3329310 Lj1g3v3329950 Lj1g3v3330260 Lj1g3v3330270 Lj1g3v3330360
Lj1g3v3354100 Lj1g3v3354110 Lj1g3v3358730 Lj1g3v3358840 Lj1g3v3370960 Lj1g3v3384560 Lj1g3v3387960 Lj1g3v3438870 Lj1g3v3438920 Lj1g3v3441360 Lj1g3v3444010 Lj1g3v3456450 Lj1g3v3458490 Lj1g3v3478240 Lj1g3v3557000 Lj1g3v3557020 Lj1g3v3580350 Lj1g3v3580540 Lj1g3v3580590.2 Lj1g3v3641980 Lj1g3v3689910 Lj1g3v3690010 Lj1g3v3690370 Lj1g3v3704820 Lj1g3v3704860
Lj1g3v3716560 Lj1g3v3716690 Lj1g3v3716780 Lj1g3v3716790 Lj1g3v3716810 Lj1g3v3716820 Lj1g3v3750620 Lj1g3v3751720 Lj1g3v3891930 Lj1g3v3902900 Lj1g3v3902920 Lj1g3v3902930 Lj1g3v3902950 Lj1g3v3902960 Lj1g3v3903090 Lj1g3v3932450 Lj1g3v3974920 Lj1g3v3974930 Lj1g3v3975220 Lj1g3v3975490 Lj1g3v3975970 Lj1g3v3979300 Lj1g3v4048450 Lj1g3v4081830 Lj1g3v4103710
Lj1g3v4104800 Lj1g3v4106970 Lj1g3v4129300 Lj1g3v4140640 Lj1g3v4192310 Lj1g3v4202370 Lj1g3v4204470 Lj1g3v4226720 Lj1g3v4226770 Lj1g3v4238000 Lj1g3v4241090 Lj1g3v4251260 Lj1g3v4287690 Lj1g3v4287700 Lj1g3v4302170 Lj1g3v4302180 Lj1g3v4303210 Lj1g3v4303220 Lj1g3v4317630 Lj1g3v4338960 Lj1g3v4405480 Lj1g3v4419840 Lj1g3v4419880 Lj1g3v4419900 Lj1g3v4433180
Lj1g3v4446850 Lj1g3v4446970 Lj1g3v4450300 Lj1g3v4450310 Lj1g3v4453630 Lj1g3v4480250 Lj1g3v4483890 Lj1g3v4528640 Lj1g3v4528740 Lj1g3v4554720 Lj1g3v4564900 Lj1g3v4564930 Lj1g3v4590890 Lj1g3v4592510 Lj1g3v4615510 Lj1g3v4615530 Lj1g3v4668080 Lj1g3v4691620 Lj1g3v4692810 Lj1g3v4693100 Lj1g3v4694300 Lj1g3v4694400 Lj1g3v4694410 Lj1g3v4701870 Lj1g3v4717270
Lj1g3v4717310 Lj1g3v4717330 Lj1g3v4727870 Lj1g3v4741430 Lj1g3v4741440 Lj1g3v4752850 Lj1g3v4752940 Lj1g3v4763530 Lj1g3v4764720 Lj1g3v4777390 Lj1g3v4779440 Lj1g3v4789600 Lj1g3v4804060 Lj1g3v4830240 Lj1g3v4862660 Lj1g3v4862680 Lj1g3v4862820 Lj1g3v4863120 Lj1g3v4913240 Lj1g3v4916360 Lj1g3v4917450 Lj1g3v4919950 Lj1g3v4955380 Lj1g3v4955390 Lj1g3v4999560
Lj1g3v5020750 Lj1g3v5032330 Lj1g3v5032350 Lj1g3v5034920 Lj1g3v5034940 Lj1g3v5037140 Lj1g3v5038160 Lj1g3v5038170 Lj1g3v5038190 Lj1g3v5060540 Lj1g3v5060600 Lj1g3v5061070 Lj1g3v5061080 Lj2g3v0000230 Lj2g3v0029010 Lj2g3v0044850 Lj2g3v0044870 Lj2g3v0047140 Lj2g3v0059540 Lj2g3v0091170 Lj2g3v0091180 Lj2g3v0093600 Lj2g3v0115040 Lj2g3v0126190 Lj2g3v0126210
Lj2g3v0126220 Lj2g3v0146610 Lj2g3v0156830 Lj2g3v0167060 Lj2g3v0205830 Lj2g3v0265410 Lj2g3v0276750 Lj2g3v0303340 Lj2g3v0319380 Lj2g3v0320520 Lj2g3v0346240 Lj2g3v0346250 Lj2g3v0391800 Lj2g3v0402990 Lj2g3v0435440 Lj2g3v0435530 Lj2g3v0437750 Lj2g3v0439130 Lj2g3v0450440 Lj2g3v0462760 Lj2g3v0509050 Lj2g3v0520130 Lj2g3v0522180 Lj2g3v0522210 Lj2g3v0523320
Lj2g3v0533570 Lj2g3v0533580 Lj2g3v0533660 Lj2g3v0561100 Lj2g3v0571350 Lj2g3v0604190 Lj2g3v0604240 Lj2g3v0621640 Lj2g3v0621660 Lj2g3v0621870 Lj2g3v0632230 Lj2g3v0635020 Lj2g3v0635430 Lj2g3v0635520 Lj2g3v0635580 Lj2g3v0636010 Lj2g3v0636020 Lj2g3v0636170 Lj2g3v0636620 Lj2g3v0636760 Lj2g3v0658110 Lj2g3v0662740 Lj2g3v0688000 Lj2g3v0690400 Lj2g3v0717090
Lj2g3v0740620 Lj2g3v0741920 Lj2g3v0766560 Lj2g3v0777410 Lj2g3v0834820 Lj2g3v0889050 Lj2g3v0889060 Lj2g3v0889080 Lj2g3v0889090 Lj2g3v0889110 Lj2g3v0915120 Lj2g3v0917310 Lj2g3v0932720 Lj2g3v0932770 Lj2g3v0945240 Lj2g3v0947360 Lj2g3v0992530 Lj2g3v1012900 Lj2g3v1022730 Lj2g3v1022740 Lj2g3v1024100 Lj2g3v1024280 Lj2g3v1058260 Lj2g3v1068900 Lj2g3v1069240
Lj2g3v1069320 Lj2g3v1069370 Lj2g3v1079580 Lj2g3v1090830 Lj2g3v1155420 Lj2g3v1168870 Lj2g3v1192920 Lj2g3v1192950 Lj2g3v1200110 Lj2g3v1200120 Lj2g3v1201190 Lj2g3v1226670 Lj2g3v1242360 Lj2g3v1252770 Lj2g3v1277780 Lj2g3v1278950 Lj2g3v1294200 Lj2g3v1338920 Lj2g3v1349350 Lj2g3v1369260 Lj2g3v1376570 Lj2g3v1377660 Lj2g3v1378670 Lj2g3v1378790 Lj2g3v1389430
Lj2g3v1389530 Lj2g3v1402710 Lj2g3v1415000 Lj2g3v1415210 Lj2g3v1437080 Lj2g3v1450690 Lj2g3v1454930 Lj2g3v1455060 Lj2g3v1467680 Lj2g3v1468150 Lj2g3v1468310 Lj2g3v1468370 Lj2g3v1472930 Lj2g3v1472950 Lj2g3v1498230 Lj2g3v1509550 Lj2g3v1510840 Lj2g3v1522960 Lj2g3v1522970 Lj2g3v1537390 Lj2g3v1538410 Lj2g3v1549510 Lj2g3v1550050 Lj2g3v1550060 Lj2g3v1550150
Lj2g3v1560880 Lj2g3v1574170 Lj2g3v1589640 Lj2g3v1649220 Lj2g3v1659330 Lj2g3v1659380 Lj2g3v1670770 Lj2g3v1695250 Lj2g3v1705390 Lj2g3v1705410 Lj2g3v1718680 Lj2g3v1729040 Lj2g3v1757100 Lj2g3v1758530 Lj2g3v1830950 Lj2g3v1890910 Lj2g3v1890960 Lj2g3v1925750 Lj2g3v1968450 Lj2g3v1979710 Lj2g3v1981860 Lj2g3v1981870 Lj2g3v1984180 Lj2g3v1984340 Lj2g3v1985200
Lj2g3v1985210 Lj2g3v1987490 Lj2g3v1989010 Lj2g3v1989040 Lj2g3v2000290 Lj2g3v2001590 Lj2g3v2002270 Lj2g3v2002560 Lj2g3v2002720 Lj2g3v2017510 Lj2g3v2029940 Lj2g3v2072310 Lj2g3v2087990 Lj2g3v2089590 Lj2g3v2099850 Lj2g3v2124320 Lj2g3v2124820 Lj2g3v2124830 Lj2g3v2125050 Lj2g3v2125080 Lj2g3v2125090 Lj2g3v2125130 Lj2g3v2125170 Lj2g3v2125200 Lj2g3v2125210
Lj2g3v2125870 Lj2g3v2147480 Lj2g3v2161680 Lj2g3v2171890 Lj2g3v2171900 Lj2g3v2183120 Lj2g3v2197600 Lj2g3v2197610 Lj2g3v2197650 Lj2g3v2197660 Lj2g3v2316270 Lj2g3v2390230 Lj2g3v2390240 Lj2g3v2400310 Lj2g3v2412430 Lj2g3v2471480 Lj2g3v2507830 Lj2g3v2560080 Lj2g3v2585500 Lj2g3v2599880 Lj2g3v2624080 Lj2g3v2624100 Lj2g3v2645140 Lj2g3v2661420 Lj2g3v2661510
Lj2g3v2714440 Lj2g3v2736540 Lj2g3v2736550 Lj2g3v2748780 Lj2g3v2771100 Lj2g3v2771200 Lj2g3v2771280 Lj2g3v2794500 Lj2g3v2843420 Lj2g3v2843440 Lj2g3v2844820 Lj2g3v2856060 Lj2g3v2902520 Lj2g3v2948530 Lj2g3v2959610 Lj2g3v2986050 Lj2g3v3007460 Lj2g3v3008590 Lj2g3v3019660 Lj2g3v3022830 Lj2g3v3022840 Lj2g3v3032980 Lj2g3v3058610 Lj2g3v3058620 Lj2g3v3059700
Lj2g3v3059710 Lj2g3v3106170 Lj2g3v3133700 Lj2g3v3134970 Lj2g3v3139200 Lj2g3v3185330 Lj2g3v3188370 Lj2g3v3210780 Lj2g3v3245720 Lj2g3v3250000 Lj2g3v3260090 Lj2g3v3260160 Lj2g3v3261180 Lj2g3v3314550 Lj2g3v3314560 Lj2g3v3338910 Lj2g3v3338920 Lj2g3v3339350 Lj2g3v3339360 Lj2g3v3339370 Lj3g3v0002080 Lj3g3v0012370 Lj3g3v0014450 Lj3g3v0116100 Lj3g3v0139610
Lj3g3v0260470 Lj3g3v0273610 Lj3g3v0275680 Lj3g3v0290170 Lj3g3v0307970 Lj3g3v0307990 Lj3g3v0323220 Lj3g3v0339230 Lj3g3v0370370 Lj3g3v0370480 Lj3g3v0381660 Lj3g3v0394870 Lj3g3v0397140 Lj3g3v0397230 Lj3g3v0421660 Lj3g3v0421670 Lj3g3v0423750 Lj3g3v0424040 Lj3g3v0424120 Lj3g3v0428420 Lj3g3v0428490 Lj3g3v0428680 Lj3g3v0429120 Lj3g3v0429130 Lj3g3v0429470
Lj3g3v0461090 Lj3g3v0461780 Lj3g3v0478030 Lj3g3v0478040 Lj3g3v0478070 Lj3g3v0513010 Lj3g3v0513020 Lj3g3v0549590 Lj3g3v0566080 Lj3g3v0599510 Lj3g3v0599560 Lj3g3v0614780 Lj3g3v0614800 Lj3g3v0669030 Lj3g3v0669150 Lj3g3v0680270 Lj3g3v0708190 Lj3g3v0718640 Lj3g3v0730150 Lj3g3v0740490 Lj3g3v0740500 Lj3g3v0744620 Lj3g3v0754960 Lj3g3v0754970 Lj3g3v0755760
Lj3g3v0787270 Lj3g3v0797450 Lj3g3v0820920 Lj3g3v0821340 Lj3g3v0821400 Lj3g3v0824900 Lj3g3v0826080 Lj3g3v0883690 Lj3g3v0883700 Lj3g3v0893770 Lj3g3v0937790 Lj3g3v0950070 Lj3g3v0950360 Lj3g3v0950760 Lj3g3v0950890 Lj3g3v0951000 Lj3g3v0966430 Lj3g3v0966440 Lj3g3v1010940 Lj3g3v1038850 Lj3g3v1061180 Lj3g3v1061490 Lj3g3v1062530 Lj3g3v1064720 Lj3g3v1075070
Lj3g3v1088360 Lj3g3v1101640 Lj3g3v1113180 Lj3g3v1113350 Lj3g3v1132680 Lj3g3v1145930 Lj3g3v1238830 Lj3g3v1261080 Lj3g3v1295830 Lj3g3v1313780 Lj3g3v1340410 Lj3g3v1378200 Lj3g3v1379440 Lj3g3v1403980 Lj3g3v1404020 Lj3g3v1407300 Lj3g3v1407310 Lj3g3v1408590 Lj3g3v1475840 Lj3g3v1507220 Lj3g3v1528110 Lj3g3v1542460 Lj3g3v1570050 Lj3g3v1581530 Lj3g3v1603860
Lj3g3v1603980 Lj3g3v1631720 Lj3g3v1631920 Lj3g3v1683560 Lj3g3v1729060 Lj3g3v1729150 Lj3g3v1739260 Lj3g3v1800470 Lj3g3v1834120 Lj3g3v1855510 Lj3g3v1855530 Lj3g3v1876090 Lj3g3v1953330 Lj3g3v1957750 Lj3g3v1959030 Lj3g3v1981290 Lj3g3v2038740 Lj3g3v2060630 Lj3g3v2085910 Lj3g3v2128240 Lj3g3v2172630 Lj3g3v2235780 Lj3g3v2248280 Lj3g3v2314190 Lj3g3v2315320
Lj3g3v2315530 Lj3g3v2315540 Lj3g3v2318030 Lj3g3v2320650 Lj3g3v2330840 Lj3g3v2385380 Lj3g3v2388660 Lj3g3v2426410 Lj3g3v2441820 Lj3g3v2442060 Lj3g3v2442070 Lj3g3v2442080 Lj3g3v2443250 Lj3g3v2476550 Lj3g3v2477720 Lj3g3v2484090 Lj3g3v2515220 Lj3g3v2517640 Lj3g3v2520040 Lj3g3v2575850 Lj3g3v2575940 Lj3g3v2576620 Lj3g3v2601410 Lj3g3v2645610 Lj3g3v2658830
Lj3g3v2661030 Lj3g3v2661040 Lj3g3v2661050 Lj3g3v2662010 Lj3g3v2693360 Lj3g3v2719840 Lj3g3v2719850 Lj3g3v2720130 Lj3g3v2737490 Lj3g3v2737580 Lj3g3v2737590 Lj3g3v2741820 Lj3g3v2769330 Lj3g3v2769460 Lj3g3v2780570 Lj3g3v2785700 Lj3g3v2785710 Lj3g3v2809580 Lj3g3v2809590 Lj3g3v2836400 Lj3g3v2848790 Lj3g3v2848850 Lj3g3v2848880 Lj3g3v2887070 Lj3g3v2888650
Lj3g3v2888710 Lj3g3v2889730 Lj3g3v2905150 Lj3g3v2959690 Lj3g3v2981810 Lj3g3v3006150 Lj3g3v3016640 Lj3g3v3032070 Lj3g3v3032110 Lj3g3v3033150 Lj3g3v3033210 Lj3g3v3043320 Lj3g3v3085730 Lj3g3v3086140 Lj3g3v3117640 Lj3g3v3118700 Lj3g3v3118710 Lj3g3v3177300 Lj3g3v3188550 Lj3g3v3235460 Lj3g3v3235470 Lj3g3v3235480 Lj3g3v3245280 Lj3g3v3248370 Lj3g3v3302760
Lj3g3v3312860 Lj3g3v3314920 Lj3g3v3325980 Lj3g3v3336210 Lj3g3v3338240 Lj3g3v3338360 Lj3g3v3338440 Lj3g3v3362010 Lj3g3v3363260 Lj3g3v3363360 Lj3g3v3451360 Lj3g3v3475730 Lj3g3v3476810 Lj3g3v3486850 Lj3g3v3513790 Lj3g3v3527540 Lj3g3v3611550 Lj3g3v3615690 Lj3g3v3639060 Lj3g3v3639240 Lj3g3v3639350 Lj3g3v3639360 Lj3g3v3639450 Lj3g3v3639840 Lj3g3v3640130
Lj3g3v3640270 Lj3g3v3652410 Lj3g3v3752280 Lj4g3v0000070 Lj4g3v0071130 Lj4g3v0095170 Lj4g3v0095180 Lj4g3v0095240 Lj4g3v0096290 Lj4g3v0098330 Lj4g3v0133580 Lj4g3v0147780 Lj4g3v0153920 Lj4g3v0153960 Lj4g3v0166410 Lj4g3v0188690 Lj4g3v0189990 Lj4g3v0200150 Lj4g3v0233970 Lj4g3v0286280 Lj4g3v0287320 Lj4g3v0333650 Lj4g3v0336740 Lj4g3v0336810 Lj4g3v0336820
Lj4g3v0338110 Lj4g3v0338250 Lj4g3v0338260 Lj4g3v0338360 Lj4g3v0338370 Lj4g3v0340750 Lj4g3v0343360 Lj4g3v0365680 Lj4g3v0385840 Lj4g3v0385910 Lj4g3v0408360 Lj4g3v0409460 Lj4g3v0409500 Lj4g3v0412880 Lj4g3v0412910 Lj4g3v0422980 Lj4g3v0423150 Lj4g3v0423160 Lj4g3v0423170 Lj4g3v0423190 Lj4g3v0435310 Lj4g3v0445510 Lj4g3v0450310 Lj4g3v0450410 Lj4g3v0450510
Lj4g3v0450920 Lj4g3v0462750 Lj4g3v0473230 Lj4g3v0473240 Lj4g3v0473440 Lj4g3v0473610 Lj4g3v0473810 Lj4g3v0483970 Lj4g3v0484220 Lj4g3v0484360 Lj4g3v0484370 Lj4g3v0484500 Lj4g3v0484720 Lj4g3v0485120 Lj4g3v0485670 Lj4g3v0485680 Lj4g3v0485700 Lj4g3v0485870 Lj4g3v0486100 Lj4g3v0496810 Lj4g3v0507990 Lj4g3v0510100 Lj4g3v0510160 Lj4g3v0523480 Lj4g3v0525610
Lj4g3v0537680 Lj4g3v0620650 Lj4g3v0631120 Lj4g3v0633420 Lj4g3v0633520 Lj4g3v0643670 Lj4g3v0643850 Lj4g3v0644100 Lj4g3v0654270 Lj4g3v0654720 Lj4g3v0668260 Lj4g3v0669810 Lj4g3v0684250 Lj4g3v0708650 Lj4g3v0732800 Lj4g3v0770880 Lj4g3v0771030 Lj4g3v0804540 Lj4g3v0877800 Lj4g3v0877820 Lj4g3v0901360 Lj4g3v0938830 Lj4g3v0975570 Lj4g3v1034370 Lj4g3v1047790
Lj4g3v1091830 Lj4g3v1107520 Lj4g3v1108000 Lj4g3v1108200 Lj4g3v1152950 Lj4g3v1152960 Lj4g3v1154360 Lj4g3v1154450 Lj4g3v1188680 Lj4g3v1201940 Lj4g3v1202030 Lj4g3v1213510 Lj4g3v1223830 Lj4g3v1273690 Lj4g3v1273950 Lj4g3v1286150 Lj4g3v1288530 Lj4g3v1292660 Lj4g3v1327760 Lj4g3v1329840 Lj4g3v1329910 Lj4g3v1330200 Lj4g3v1330540 Lj4g3v1333250 Lj4g3v1333410
Lj4g3v1333460 Lj4g3v1334780 Lj4g3v1388810 Lj4g3v1388950 Lj4g3v1389330 Lj4g3v1389340 Lj4g3v1399900 Lj4g3v1412080 Lj4g3v1499390 Lj4g3v1514720 Lj4g3v1535040 Lj4g3v1535080 Lj4g3v1597020 Lj4g3v1597030 Lj4g3v1597040 Lj4g3v1597080 Lj4g3v1598220 Lj4g3v1599240 Lj4g3v1600340 Lj4g3v1614790 Lj4g3v1629950 Lj4g3v1635200 Lj4g3v1635310 Lj4g3v1635570 Lj4g3v1658880
Lj4g3v1658900 Lj4g3v1709670 Lj4g3v1720810 Lj4g3v1721960 Lj4g3v1774830 Lj4g3v1801290 Lj4g3v1813510 Lj4g3v1843650 Lj4g3v1865750 Lj4g3v1877050 Lj4g3v1879150 Lj4g3v1880560 Lj4g3v1880570 Lj4g3v1880580 Lj4g3v1880610 Lj4g3v1881320 Lj4g3v1881920 Lj4g3v1930960 Lj4g3v1931980 Lj4g3v1932010 Lj4g3v1970870 Lj4g3v1971940 Lj4g3v1972140 Lj4g3v1985730 Lj4g3v2016190
Lj4g3v2016200 Lj4g3v2021670 Lj4g3v2081480.3 Lj4g3v2094900 Lj4g3v2107200 Lj4g3v2137050 Lj4g3v2139430 Lj4g3v2139650 Lj4g3v2140230 Lj4g3v2140330 Lj4g3v2179230 Lj4g3v2180360 Lj4g3v2215060 Lj4g3v2215120 Lj4g3v2215450 Lj4g3v2249050 Lj4g3v2253760 Lj4g3v2265200 Lj4g3v2265250 Lj4g3v2270830 Lj4g3v2295970 Lj4g3v2310320 Lj4g3v2337910 Lj4g3v2366230 Lj4g3v2367330
Lj4g3v2376260 Lj4g3v2376270 Lj4g3v2400800 Lj4g3v2434990 Lj4g3v2435010 Lj4g3v2511770 Lj4g3v2527070 Lj4g3v2538150 Lj4g3v2539320 Lj4g3v2539340 Lj4g3v2575010 Lj4g3v2593480 Lj4g3v2593500 Lj4g3v2604030 Lj4g3v2604150 Lj4g3v2604410 Lj4g3v2628680 Lj4g3v2629910 Lj4g3v2644160 Lj4g3v2644170 Lj4g3v2645200 Lj4g3v2655220 Lj4g3v2655230 Lj4g3v2704680 Lj4g3v2717100
Lj4g3v2731570.2 Lj4g3v2742950 Lj4g3v2753030 Lj4g3v2765500 Lj4g3v2765510 Lj4g3v2804810 Lj4g3v2846340 Lj4g3v2846360 Lj4g3v2871750 Lj4g3v2871890 Lj4g3v2882140 Lj4g3v2882150 Lj4g3v2949950 Lj4g3v2949970 Lj4g3v2962350 Lj4g3v2963400 Lj4g3v2973620 Lj4g3v2990150 Lj4g3v2990160 Lj4g3v3002710 Lj4g3v3002780 Lj4g3v3014280 Lj4g3v3014490 Lj4g3v3017380 Lj4g3v3017390
Lj4g3v3019460 Lj4g3v3061530 Lj4g3v3071620 Lj4g3v3093840 Lj4g3v3099350 Lj4g3v3113010 Lj4g3v3114270 Lj4g3v3116270 Lj5g3v0034240 Lj5g3v0085110 Lj5g3v0088450 Lj5g3v0090540 Lj5g3v0091560 Lj5g3v0107130 Lj5g3v0108280 Lj5g3v0122170 Lj5g3v0134280 Lj5g3v0134290 Lj5g3v0134390 Lj5g3v0255820 Lj5g3v0279070 Lj5g3v0290600 Lj5g3v0294870 Lj5g3v0296190 Lj5g3v0297300
Lj5g3v0308390 Lj5g3v0308400 Lj5g3v0309020 Lj5g3v0347730 Lj5g3v0359940 Lj5g3v0391490 Lj5g3v0404780 Lj5g3v0404820 Lj5g3v0404990 Lj5g3v0473770 Lj5g3v0506930 Lj5g3v0508400 Lj5g3v0528710 Lj5g3v0529220 Lj5g3v0529360 Lj5g3v0529380 Lj5g3v0529400 Lj5g3v0613110 Lj5g3v0614480 Lj5g3v0614780 Lj5g3v0615020 Lj5g3v0615130 Lj5g3v0615480 Lj5g3v0615600 Lj5g3v0630280
Lj5g3v0630290 Lj5g3v0641390 Lj5g3v0641400 Lj5g3v0641480 Lj5g3v0659450 Lj5g3v0670300 Lj5g3v0681190 Lj5g3v0706510 Lj5g3v0711030 Lj5g3v0724720 Lj5g3v0746900 Lj5g3v0803000 Lj5g3v0838850 Lj5g3v0845500 Lj5g3v0845570 Lj5g3v0845660 Lj5g3v0845670 Lj5g3v0855730 Lj5g3v0868420 Lj5g3v0873200 Lj5g3v0875570 Lj5g3v0875920 Lj5g3v0876070 Lj5g3v0876080 Lj5g3v0900680
Lj5g3v0900800 Lj5g3v0921070 Lj5g3v0941670 Lj5g3v0975900 Lj5g3v0976230 Lj5g3v0998790 Lj5g3v0998900 Lj5g3v1003090 Lj5g3v1003400 Lj5g3v1014970 Lj5g3v1015260 Lj5g3v1015860 Lj5g3v1017020 Lj5g3v1017030 Lj5g3v1073710 Lj5g3v1131730 Lj5g3v1131740 Lj5g3v1131750 Lj5g3v1167350 Lj5g3v1168760 Lj5g3v1174210 Lj5g3v1174510 Lj5g3v1174600 Lj5g3v1175610 Lj5g3v1176760
Lj5g3v1208020 Lj5g3v1208080 Lj5g3v1209540 Lj5g3v1303350 Lj5g3v1328770 Lj5g3v1412970 Lj5g3v1415350 Lj5g3v1426460 Lj5g3v1427660 Lj5g3v1427790 Lj5g3v1452220 Lj5g3v1473480 Lj5g3v1494680 Lj5g3v1498090 Lj5g3v1517790 Lj5g3v1529920 Lj5g3v1531170 Lj5g3v1533440 Lj5g3v1533490 Lj5g3v1548920 Lj5g3v1604500 Lj5g3v1630020 Lj5g3v1697740 Lj5g3v1697750 Lj5g3v1699040
Lj5g3v1699450 Lj5g3v1775000 Lj5g3v1776180 Lj5g3v1817300 Lj5g3v1853030 Lj5g3v1853250 Lj5g3v1864570 Lj5g3v1872890 Lj5g3v1872980 Lj5g3v1913890 Lj5g3v1988830 Lj5g3v1999300 Lj5g3v2013690 Lj5g3v2014040 Lj5g3v2029420 Lj5g3v2029660 Lj5g3v2056200 Lj5g3v2060750 Lj5g3v2112270 Lj5g3v2113540 Lj5g3v2113550 Lj5g3v2133760 Lj5g3v2147200 Lj5g3v2149340 Lj5g3v2151490
Lj5g3v2151510 Lj5g3v2169460 Lj5g3v2179890 Lj5g3v2182500 Lj5g3v2182510 Lj5g3v2182540 Lj5g3v2182580 Lj5g3v2203980 Lj5g3v2215050 Lj5g3v2237620 Lj5g3v2240890 Lj5g3v2261780 Lj5g3v2288540 Lj5g3v2288620 Lj5g3v2292610 Lj5g3v2292620 Lj5g3v2292630 Lj5g3v2297880 Lj5g3v2298240 Lj5g3v2302810 Lj6g3v0025630 Lj6g3v0056730 Lj6g3v0057930 Lj6g3v0057980 Lj6g3v0058990
Lj6g3v0098560 Lj6g3v0108660 Lj6g3v0145980 Lj6g3v0145990 Lj6g3v0156050 Lj6g3v0204620 Lj6g3v0217100 Lj6g3v0227340 Lj6g3v0280840 Lj6g3v0280850 Lj6g3v0290900 Lj6g3v0315180 Lj6g3v0327440 Lj6g3v0388010 Lj6g3v0413690 Lj6g3v0437190 Lj6g3v0451100 Lj6g3v0485160 Lj6g3v0523860 Lj6g3v0523920 Lj6g3v0528350 Lj6g3v0647540 Lj6g3v0647550 Lj6g3v0647570 Lj6g3v0763700
Lj6g3v0776110 Lj6g3v0815690 Lj6g3v0819020 Lj6g3v0819030 Lj6g3v0869180 Lj6g3v0920910 Lj6g3v0922040 Lj6g3v0922050 Lj6g3v0923450 Lj6g3v0927620 Lj6g3v0927630 Lj6g3v0930200 Lj6g3v0933490 Lj6g3v0937010 Lj6g3v0958330 Lj6g3v0961550 Lj6g3v1065900 Lj6g3v1077350 Lj6g3v1077360 Lj6g3v1077610 Lj6g3v1078450 Lj6g3v1078540 Lj6g3v1088720 Lj6g3v1090160 Lj6g3v1138530
Lj6g3v1187470 Lj6g3v1201400 Lj6g3v1201410 Lj6g3v1201420 Lj6g3v1216030 Lj6g3v1302920 Lj6g3v1302940 Lj6g3v1314080 Lj6g3v1318540 Lj6g3v1356480 Lj6g3v1369690 Lj6g3v1412670 Lj6g3v1414810 Lj6g3v1422200 Lj6g3v1468240 Lj6g3v1503520 Lj6g3v1513760 Lj6g3v1618280 Lj6g3v1618350 Lj6g3v1629950 Lj6g3v1693080 Lj6g3v1752940 Lj6g3v1812070 Lj6g3v1874650 Lj6g3v1878810
Lj6g3v1879870 Lj6g3v1880020 Lj6g3v1880080 Lj6g3v1880130 Lj6g3v1880300 Lj6g3v1881430 Lj6g3v1882450 Lj6g3v1883500 Lj6g3v1887980 Lj6g3v1898190 Lj6g3v1915620 Lj6g3v1918290 Lj6g3v1918320 Lj6g3v1929390 Lj6g3v1946530 Lj6g3v1947610 Lj6g3v1969160 Lj6g3v1984350 Lj6g3v1984360 Lj6g3v1984520 Lj6g3v1984640 Lj6g3v1995820 Lj6g3v1995830 Lj6g3v1995900 Lj6g3v1995950
Lj6g3v2006390 Lj6g3v2006470 Lj6g3v2006710 Lj6g3v2007160 Lj6g3v2007310 Lj6g3v2043190 Lj6g3v2045730 Lj6g3v2080300 Lj6g3v2084650 Lj6g3v2130150 Lj6g3v2192180 Lj6g3v2192270 Lj6g3v2193500 Lj6g3v2193660 Lj6g3v2193670 Lj6g3v2206970 Lj6g3v2218610 Lj6g3v2218620 Lj6g3v2218650 Lj6g3v2218780 Lj6g3v2222010 Lj6g3v2222130 Lj6g3v2257810 Lj6g3v2258840 Lj6g3v2270980
Ljmitog3v0000430 Ljmitog3v0000440

Regulon: Lj5g3v1698890 targets
